AGORA2 Eggerthella lenta 1356FAA: Valine, leucine, and isoleucine metabolism
Organism: Eggerthella lenta 1356FAA
25 reactions and 30 genes.

1. (R)-2,3-Dihydroxy-3-methylpentanoate:NADP+ oxidoreductase (23DHMPO), EC 1.1.1.86
   (R)-2,3-Dihydroxy-3-methylpentanoate + NADP+ ⇌ (R)-3-Hydroxy-3-methyl-2-oxopentanoate + H+ + NADPH  (cytosol)
   Genes: (Eggerthella_lenta_1356FAA.CDS.262 or Eggerthella_lenta_1356FAA.CDS.262_CDS) or (Eggerthella_lenta_1356FAA.CDS.262 or Eggerthella_lenta_1356FAA.CDS.262_CDS)

2. (S)-2-Aceto-2-hydroxybutanoate isomerase (2AHBUTI), EC 1.1.1.86, 5.4.99.3
   (S)-2-Aceto-2-hydroxybutanoate ⇌ (R)-3-Hydroxy-3-methyl-2-oxopentanoate  (cytosol)
   Genes: (Eggerthella_lenta_1356FAA.CDS.262 or Eggerthella_lenta_1356FAA.CDS.262_CDS) or (Eggerthella_lenta_1356FAA.CDS.262_CDS or Eggerthella_lenta_1356FAA.CDS.262)

3. acyl-CoA dehydrogenase (Isobutiryl-CoA) (ACOADH2), EC 1.3.8.1
   2 isobutyryl-CoA(4-) + O2 → 2 2-Methylprop-2-enoyl-CoA + 2 H2O  (cytosol)
   Genes: Eggerthella_lenta_1356FAA.CDS.280 or Eggerthella_lenta_1356FAA.CDS.305 or Eggerthella_lenta_1356FAA.CDS.305_CDS or Eggerthella_lenta_1356FAA.CDS.280_CDS

4. (2S)-alpha-Leucine 2,3-aminomutase (ALAM)
   L-leucine ⇌ (3R)-beta-Leucine  (cytosol)
   Genes: Eggerthella_lenta_1356FAA.CDS.1340_CDS or Eggerthella_lenta_1356FAA.CDS.1340

5. dihydroxy-acid dehydratase (2,3-dihydroxy-3-methylbutanoate) (DHAD1), EC 4.2.1.9
   (R)-2,3-Dihydroxy-3-methylbutanoate → 3-methyl-2-oxobutanoate + H2O  (cytosol)
   Genes: Eggerthella_lenta_1356FAA.CDS.259 or Eggerthella_lenta_1356FAA.CDS.259_CDS

6. 3-methyl-2-oxobutanoate synthase (3MOBS), EC 2.3.3.13, 4.1.3.12
   3-Carboxy-3-hydroxy-4-methylpentanoate + CoA + H+ ⇌ 3-methyl-2-oxobutanoate + Acetyl-CoA + H2O  (cytosol)
   Genes: Eggerthella_lenta_1356FAA.CDS.273 or Eggerthella_lenta_1356FAA.CDS.273_CDS

7. Valine Transaminase (VALTA), EC 2.6.1.42, 2.6.1.6
   2-Oxoglutarate + L-valine ⇌ 3-methyl-2-oxobutanoate + L-glutamate  (cytosol)
   Genes: Eggerthella_lenta_1356FAA.CDS.2003 or Eggerthella_lenta_1356FAA.CDS.2003_CDS

8. Isoleucine Transaminase (ILETA), EC 2.6.1.42
   2-Oxoglutarate + L-isoleucine ⇌ 3-methyl-2-oxopentanoate + L-glutamate  (cytosol)
   Genes: Eggerthella_lenta_1356FAA.CDS.2003_CDS or Eggerthella_lenta_1356FAA.CDS.2003

9. 2-oxoisovalerate dehydrogenase (acylating; 3-methyl-2-oxopentanoate) (OIVD3), EC 1.2.1.25
   3-methyl-2-oxopentanoate + CoA + NAD+ → 2-methylbutanoyl-CoA(4-) + CO2 + NADH  (cytosol)

10. (S)-2-methylbutanoyl-CoA:oxygen 2,3-oxidoreductase (ACOAD20), EC 1.3.8.1
   2 2-methylbutanoyl-CoA(4-) + O2 → 2 2-methylcrotonoyl-CoA(4-) + 2 H2O  (cytosol)
   Genes: Eggerthella_lenta_1356FAA.CDS.280 or Eggerthella_lenta_1356FAA.CDS.305 or Eggerthella_lenta_1356FAA.CDS.305_CDS or Eggerthella_lenta_1356FAA.CDS.280_CDS

11. Leucine Transaminase (LEUTA), EC 2.6.1.42, 2.6.1.6, 2.6.1.67
   2-Oxoglutarate + L-leucine ⇌ 4-methyl-2-oxopentanoate + L-glutamate  (cytosol)
   Genes: Eggerthella_lenta_1356FAA.CDS.2003 or Eggerthella_lenta_1356FAA.CDS.2003_CDS

12. 2-oxoisovalerate dehydrogenase (acylating; 4-methyl-2-oxopentaoate) (OIVD1r), EC 1.2.1.25
   4-methyl-2-oxopentanoate + CoA + NAD+ ⇌ CO2 + Isovaleryl-CoA + NADH  (cytosol)

13. Dihydroxy-acid dehydratase (2,3-dihydroxy-3-methylpentanoate) (DHAD2), EC 4.2.1.9
   (R)-2,3-Dihydroxy-3-methylpentanoate → 3-methyl-2-oxopentanoate + H2O  (cytosol)
   Genes: Eggerthella_lenta_1356FAA.CDS.259 or Eggerthella_lenta_1356FAA.CDS.259_CDS

14. (2R,3S)-3-methylmalate:NAD+ oxidoreductase (IPMD2)
   D-erythro-3-Methylmalate + NAD+ → 2-Oxobutanoate + CO2 + NADH  (cytosol)
   Genes: Eggerthella_lenta_1356FAA.CDS.2219_CDS or Eggerthella_lenta_1356FAA.CDS.2219

15. (S)-2-Aceto-2-hydroxybutanoate pyruvate-lyase (carboxylating) (ACHBPL), EC 2.2.1.6
   2-Oxobutanoate + Hydroxy ethyl Thiamin diphosphate ⇌ (S)-2-Aceto-2-hydroxybutanoate + Thiamine diphosphate  (cytosol)
   Genes: (Eggerthella_lenta_1356FAA.CDS.260 or Eggerthella_lenta_1356FAA.CDS.260_CDS) and (Eggerthella_lenta_1356FAA.CDS.261 or Eggerthella_lenta_1356FAA.CDS.261_CDS)

16. pyruvatethiamin diphosphate acetaldehydetransferase (ACLS_a), EC 2.2.1.6
   H+ + Pyruvate + Thiamine diphosphate → CO2 + Hydroxy ethyl Thiamin diphosphate  (cytosol)
   Genes: (Eggerthella_lenta_1356FAA.CDS.261 or Eggerthella_lenta_1356FAA.CDS.261_CDS) and (Eggerthella_lenta_1356FAA.CDS.260_CDS or Eggerthella_lenta_1356FAA.CDS.260)

17. 2-Acetolactate pyruvate-lyase (carboxylating) (ACLS_b), EC 2.2.1.6
   (S)-2-Acetolactate + Thiamine diphosphate ⇌ Hydroxy ethyl Thiamin diphosphate + Pyruvate  (cytosol)
   Genes: (Eggerthella_lenta_1356FAA.CDS.261 or Eggerthella_lenta_1356FAA.CDS.261_CDS) and (Eggerthella_lenta_1356FAA.CDS.260 or Eggerthella_lenta_1356FAA.CDS.260_CDS)

18. 3-isopropylmalate dehydrogenase (EC 1.1.1.85) (IPMDr)
   3-Carboxy-2-hydroxy-4-methylpentanoate + NAD+ ⇌ 3-Carboxy-4-methyl-2-oxopentanoate + H+ + NADH  (cytosol)
   Genes: (Eggerthella_lenta_1356FAA.CDS.2219_CDS or Eggerthella_lenta_1356FAA.CDS.2219) or (Eggerthella_lenta_1356FAA.CDS.2219 or Eggerthella_lenta_1356FAA.CDS.2219_CDS)

19. 2-Oxo-4-methyl-3-carboxypentanoate decarboxylation (OMCDC), EC 1.1.1.85
   3-Carboxy-4-methyl-2-oxopentanoate + H+ → 4-methyl-2-oxopentanoate + CO2  (cytosol)
   Genes: Eggerthella_lenta_1356FAA.CDS.2219_CDS or Eggerthella_lenta_1356FAA.CDS.2219

20. 3-isopropylmalate dehydratase (IPPMIa), EC 4.2.1.33
   3-Carboxy-2-hydroxy-4-methylpentanoate ⇌ 2-Isopropylmaleate + H2O  (cytosol)
   Genes: (Eggerthella_lenta_1356FAA.CDS.2218_CDS or Eggerthella_lenta_1356FAA.CDS.2218) or (Eggerthella_lenta_1356FAA.CDS.2217 or Eggerthella_lenta_1356FAA.CDS.2217_CDS) or ((Eggerthella_lenta_1356FAA.CDS.2217 or Eggerthella_lenta_1356FAA.CDS.2217_CDS) and (Eggerthella_lenta_1356FAA.CDS.2218_CDS or Eggerthella_lenta_1356FAA.CDS.2218))

21. 2-isopropylmalate hydratase (IPPMIb), EC 4.2.1.33
   2-Isopropylmaleate + H2O ⇌ 3-Carboxy-3-hydroxy-4-methylpentanoate  (cytosol)
   Genes: (Eggerthella_lenta_1356FAA.CDS.2218_CDS or Eggerthella_lenta_1356FAA.CDS.2218) or (Eggerthella_lenta_1356FAA.CDS.2217_CDS or Eggerthella_lenta_1356FAA.CDS.2217) or ((Eggerthella_lenta_1356FAA.CDS.2217_CDS or Eggerthella_lenta_1356FAA.CDS.2217) and (Eggerthella_lenta_1356FAA.CDS.2218 or Eggerthella_lenta_1356FAA.CDS.2218_CDS))

22. ketol-acid reductoisomerase (2,3-dihydroxy-3-methylbutanoate) (KARA1), EC 1.1.1.86
   (R)-2,3-Dihydroxy-3-methylbutanoate + NADP+ ⇌ (S)-2-Acetolactate + H+ + NADPH  (cytosol)
   Genes: (Eggerthella_lenta_1356FAA.CDS.262 or Eggerthella_lenta_1356FAA.CDS.262_CDS) or (Eggerthella_lenta_1356FAA.CDS.262 or Eggerthella_lenta_1356FAA.CDS.262_CDS)

23. (S)-2-Acetolactate isomerase (ALACI), EC 5.4.99.3, 1.1.1.86
   (S)-2-Acetolactate ⇌ 2-Oxo-3-hydroxyisovalerate  (cytosol)
   Genes: Eggerthella_lenta_1356FAA.CDS.262_CDS or Eggerthella_lenta_1356FAA.CDS.262

24. ketol-acid reductoisomerase (2,3-dihydroxy-3-methylbutanoate) (KARA3), EC 1.1.1.86
   (R)-2,3-Dihydroxy-3-methylbutanoate + NADP+ ⇌ 2-Oxo-3-hydroxyisovalerate + H+ + NADPH  (cytosol)
   Genes: (Eggerthella_lenta_1356FAA.CDS.262 or Eggerthella_lenta_1356FAA.CDS.262_CDS) or (Eggerthella_lenta_1356FAA.CDS.262 or Eggerthella_lenta_1356FAA.CDS.262_CDS)

25. (2R,3S)-2-methylmalyl-CoA hydro-lyase (2-methylfumaryl-CoA-forming) (MMCOAHL)
   L-erythro-3-Methylmalyl-CoA ⇌ H2O + H+ + Mesaconyl-CoA  (cytosol)
   Genes: Eggerthella_lenta_1356FAA.CDS.321_CDS or Eggerthella_lenta_1356FAA.CDS.1237_CDS or Eggerthella_lenta_1356FAA.CDS.1237 or Eggerthella_lenta_1356FAA.CDS.289_CDS or Eggerthella_lenta_1356FAA.CDS.321 or Eggerthella_lenta_1356FAA.CDS.289

Genes: Eggerthella_lenta_1356FAA.CDS.262, Eggerthella_lenta_1356FAA.CDS.262_CDS, Eggerthella_lenta_1356FAA.CDS.273, Eggerthella_lenta_1356FAA.CDS.273_CDS, Eggerthella_lenta_1356FAA.CDS.260, Eggerthella_lenta_1356FAA.CDS.260_CDS, Eggerthella_lenta_1356FAA.CDS.261, Eggerthella_lenta_1356FAA.CDS.261_CDS, Eggerthella_lenta_1356FAA.CDS.280, Eggerthella_lenta_1356FAA.CDS.305, Eggerthella_lenta_1356FAA.CDS.305_CDS, Eggerthella_lenta_1356FAA.CDS.280_CDS, Eggerthella_lenta_1356FAA.CDS.1340_CDS, Eggerthella_lenta_1356FAA.CDS.1340, Eggerthella_lenta_1356FAA.CDS.259, Eggerthella_lenta_1356FAA.CDS.259_CDS, Eggerthella_lenta_1356FAA.CDS.2003_CDS, Eggerthella_lenta_1356FAA.CDS.2003, Eggerthella_lenta_1356FAA.CDS.2219_CDS, Eggerthella_lenta_1356FAA.CDS.2219, Eggerthella_lenta_1356FAA.CDS.2218_CDS, Eggerthella_lenta_1356FAA.CDS.2218, Eggerthella_lenta_1356FAA.CDS.2217, Eggerthella_lenta_1356FAA.CDS.2217_CDS, Eggerthella_lenta_1356FAA.CDS.321_CDS, Eggerthella_lenta_1356FAA.CDS.1237_CDS, Eggerthella_lenta_1356FAA.CDS.1237, Eggerthella_lenta_1356FAA.CDS.289_CDS, Eggerthella_lenta_1356FAA.CDS.321, Eggerthella_lenta_1356FAA.CDS.289